Ubiquinone biosynthesis in Glaciimonas soli

Class: Cofactor biosynthesis. Proteins placed by automatic annotation (unreviewed entries).

Member: chorismate lyase (EC 4.1.3.40). Genes: ubiC (GEV47_11760, A0A843YVM5)
  chorismate = 4-hydroxybenzoate + pyruvate [RHEA:16505]
Member: 4-hydroxybenzoate polyprenyltransferase (EC 2.5.1.39). Genes: ubiA (GEV47_11885, A0A843YXV3)
  all-trans-octaprenyl diphosphate + 4-hydroxybenzoate = 4-hydroxy-3-(all-trans-octaprenyl)benzoate + diphosphate [RHEA:27782]
Member: 2-methoxy-6-polyprenyl-1,4-benzoquinol methylase (EC 2.1.1.201); demethylmenaquinone methyltransferase (EC 2.1.1.163). Genes: ubiE (GEV47_06585, A0A843YRI6)
  a 2-methoxy-6-(all-trans-polyprenyl)benzene-1,4-diol + S-adenosyl-L-methionine = a 5-methoxy-2-methyl-3-(all-trans-polyprenyl)benzene-1,4-diol + S-adenosyl-L-homocysteine + H(+) [RHEA:28286]
  a 2-demethylmenaquinol + S-adenosyl-L-methionine = a menaquinol + S-adenosyl-L-homocysteine + H(+) [RHEA:42640]
Member: 4-hydroxy-3-polyprenylbenzoate decarboxylase (EC 4.1.1.98). Genes: ubiD (GEV47_15165, A0A843YZQ0)
  a 4-hydroxy-3-(all-trans-polyprenyl)benzoate + H(+) = a 2-(all-trans-polyprenyl)phenol + CO2 [RHEA:41680]
Member: 3-demethylubiquinol 3-O-methyltransferase (EC 2.1.1.64); 2-polyprenyl-6-hydroxyphenol methylase (EC 2.1.1.222). Genes: ubiG (GEV47_17890, A0A843YZA2)
  a 3-demethylubiquinol + S-adenosyl-L-methionine = a ubiquinol + S-adenosyl-L-homocysteine + H(+) [RHEA:44380]
  a 3-(all-trans-polyprenyl)benzene-1,2-diol + S-adenosyl-L-methionine = a 2-methoxy-6-(all-trans-polyprenyl)phenol + S-adenosyl-L-homocysteine + H(+) [RHEA:31411]
Member: 3-demethoxyubiquinol 3-hydroxylase (EC 1.14.99.60). Genes: coq7 (GEV47_16555, A0A843YRA5)
  a 5-methoxy-2-methyl-3-(all-trans-polyprenyl)benzene-1,4-diol + AH2 + O2 = a 3-demethylubiquinol + A + H2O [RHEA:50908]
Other members. Genes: ubiB (GEV47_06570, A0A843YSL2), ubiJ (GEV47_06575, A0A843YSW5), ubiK (GEV47_08190, A0A843YTT3), GEV47_14335 (A0A843YVZ5), GEV47_16160 (A0A843YY83)
